One subsystem of EMBL GEMs Neokomagataea thailandica NBRC 106555, a genome-scale metabolic model of Neokomagataea thailandica NBRC 106555: 4 reactions and 5 genes.
The model file names no subsystems; reactions are grouped by the subsystem or pathway that their identifiers have in BiGG, VMH, KEGG or MetaCyc, so a group may be only a fragment of its pathway.

- Dihydroxyacetone phosphate → Methylglyoxal + Phosphate in the cytosol. Methylglyoxal synthase (EC 4.2.3.3), spontaneous (no gene).
- H+ + Methylglyoxal + NADPH → Acetol + NADP+ in the cytosol. Aldose reductase (methylglyoxal) (EC 1.1.1.-), encoded by WP_068168964.1 or WP_068171797.1.
- Reduced glutathione + Methylglyoxal → (R)-S-Lactoylglutathione in the cytosol. Lactoylglutathione lyase (EC 4.4.1.5), encoded by WP_068172501.1.
- H2O + (R)-S-Lactoylglutathione → Reduced glutathione + H+ + D-Lactate in the cytosol. Hydroxyacylglutathione hydrolase (EC 3.1.2.6), encoded by WP_068169005.1 or WP_084366949.1.

Genes: WP_068168964.1, WP_068171797.1, WP_068169005.1, WP_084366949.1, WP_068172501.1

Subsystem: Methylglyoxal Metabolism